AGORA2 Bacteroides clarus ERR2221196: Folate metabolism
Organism: Bacteroides clarus ERR2221196
26 reactions and 24 genes.

1. 4-amino-4-deoxychorismate synthase (ADCS), EC 2.6.1.85
   chorismate + L-glutamine -> 4-amino-4-deoxychorismate + L-glutamate  (cytosol)
   Genes: Bacteroides_clarus_ERR2221196.RAST.CDS.1058 or Bacteroides_clarus_ERR2221196.RAST.CDS.3367

2. 4-aminobenzoate synthase (ADCL), EC 4.1.3.38
   4-amino-4-deoxychorismate -> 4-Aminobenzoate + proton + Pyruvate  (cytosol)
   Genes: Bacteroides_clarus_ERR2221196.RAST.CDS.3368

3. dihydropteroate synthase (DHPS), EC 2.5.1.15
   2-Amino-4-hydroxy-6-hydroxymethyl-7,8-dihydropteridine + 4-Aminobenzoate -> Dihydropteroate + Water  (cytosol)
   Genes: Bacteroides_clarus_ERR2221196.RAST.CDS.1875 or (Bacteroides_clarus_ERR2221196.RAST.CDS.1580 or Bacteroides_clarus_ERR2221196.RAST.CDS.2494)

4. dihydrofolate synthase (DHFS), EC 6.3.2.12
   ATP + Dihydropteroate + L-glutamate -> ADP + 7,8-Dihydrofolate + proton + hydrogenphosphate  (cytosol)
   Genes: Bacteroides_clarus_ERR2221196.RAST.CDS.849 and Bacteroides_clarus_ERR2221196.RAST.CDS.849

5. dihydrofolate reductase (DHFOR2), EC 1.5.1.3
   7,8-Dihydrofolate + Nicotinamide adenine dinucleotide phosphate <-> Folate + Nicotinamide adenine dinucleotide phosphate - reduced  (cytosol)
   Genes: Bacteroides_clarus_ERR2221196.RAST.CDS.1246 or Bacteroides_clarus_ERR2221196.RAST.CDS.957

6. Dihydrofolate Reductase (DHFR), EC 1.5.1.3
   7,8-Dihydrofolate + proton + Nicotinamide adenine dinucleotide phosphate - reduced <-> Nicotinamide adenine dinucleotide phosphate + 5,6,7,8-Tetrahydrofolate  (cytosol)
   Genes: Bacteroides_clarus_ERR2221196.RAST.CDS.1246 or Bacteroides_clarus_ERR2221196.RAST.CDS.957

7. Formate-Tetrahydrofolate Ligase (FTHFL), EC 6.3.2.17
   ATP + Formate + 5,6,7,8-Tetrahydrofolate -> 10-Formyltetrahydrofolate + ADP + hydrogenphosphate  (cytosol)
   Genes: Bacteroides_clarus_ERR2221196.RAST.CDS.1615

8. Folylpolyglutamate Synthetase (10Fthf) (FPGS7), EC 6.3.2.17
   10-Formyltetrahydrofolate + ATP + 4 L-glutamate -> 10-formyltetrahydrofolate-[Glu](5) + ADP + 3 Water + proton + hydrogenphosphate  (cytosol)
   Genes: Bacteroides_clarus_ERR2221196.RAST.CDS.849 and Bacteroides_clarus_ERR2221196.RAST.CDS.849

9. formyltetrahydrofolate deformylase (FTHFD), EC 3.5.1.10
   10-Formyltetrahydrofolate + Water -> Formate + proton + 5,6,7,8-Tetrahydrofolate  (cytosol)
   Genes: Bacteroides_clarus_ERR2221196.RAST.CDS.805

10. Glutamate formiminotransferase (EC 2.1.2.5) @ Glutamate formyltransferase (GLUFORT)
   5-Formiminotetrahydrofolate + L-glutamate <-> N-Formimidoyl-L-glutamate + proton + 5,6,7,8-Tetrahydrofolate  (cytosol)
   Genes: Bacteroides_clarus_ERR2221196.RAST.CDS.2211 or Bacteroides_clarus_ERR2221196.RAST.CDS.2211

11. rxn03005 (THFHL)
   N2-Formyl-N1-(5-phospho-D-ribosyl)glycinamide + 2 proton + 5,6,7,8-Tetrahydrofolate <-> N1-(5-Phospho-D-ribosyl)glycinamide + Water + 5,10-Methenyltetrahydrofolate  (cytosol)
   Genes: Bacteroides_clarus_ERR2221196.RAST.CDS.649

12. aminomethyltransferase (FOMETR)
   5-formyltetrahydrofolate(2-) + proton <-> Water + 5,10-Methenyltetrahydrofolate  (cytosol)
   Genes: Bacteroides_clarus_ERR2221196.RAST.CDS.1614

13. Formiminotetrahydrofolate Cyclodeaminase (Ec 4.3.1.4) (FORTHFC), EC 3.2.1.18
   5-Formiminotetrahydrofolate + 2 proton <-> 5,10-Methenyltetrahydrofolate + Ammonium  (cytosol)
   Genes: Bacteroides_clarus_ERR2221196.RAST.CDS.2209

14. Methenyltetrahydrofolate Cyclohydrolase (MTHFC), EC 3.5.4.9
   Water + 5,10-Methenyltetrahydrofolate <-> 10-Formyltetrahydrofolate + proton  (cytosol)
   Genes: Bacteroides_clarus_ERR2221196.RAST.CDS.762

15. Methylenetetrahydrofolate Dehydrogenase (NADP) (MTHFD), EC 1.5.1.5
   5,10-Methylenetetrahydrofolate + Nicotinamide adenine dinucleotide phosphate <-> 5,10-Methenyltetrahydrofolate + Nicotinamide adenine dinucleotide phosphate - reduced  (cytosol)
   Genes: Bacteroides_clarus_ERR2221196.RAST.CDS.762

16. dihydropteroate synthase (FOLD3), EC 2.5.1.15
   2-Amino-4-hydroxy-6-hydroxymethyl-7,8-dihydropteridine diphosphate + 4-Aminobenzoate -> Dihydropteroate + Diphosphate  (cytosol)
   Genes: Bacteroides_clarus_ERR2221196.RAST.CDS.1875 or (Bacteroides_clarus_ERR2221196.RAST.CDS.2494 or Bacteroides_clarus_ERR2221196.RAST.CDS.1580)

17. alkaline phosphatase (Dihydroneopterin) (AKP1), EC 3.1.3.1
   7,8-dihydroneopterin 3-triphosphate(4-) + 3 Water -> Dihydroneopterin + 2 proton + 3 hydrogenphosphate  (cytosol)
   Genes: Bacteroides_clarus_ERR2221196.RAST.CDS.2805 or Bacteroides_clarus_ERR2221196.RAST.CDS.1865

18. dihydroneopterin aldolase (DHNPA), EC 4.1.2.25
   Dihydroneopterin -> 2-Amino-4-hydroxy-6-hydroxymethyl-7,8-dihydropteridine + glycolaldehyde  (cytosol)
   Genes: Bacteroides_clarus_ERR2221196.RAST.CDS.3233

19. 2-amino-4-hydroxy-6-hydroxymethyldihydropteridine diphosphokinase (HPPK), EC 2.7.6.3
   2-Amino-4-hydroxy-6-hydroxymethyl-7,8-dihydropteridine + ATP -> 2-Amino-4-hydroxy-6-hydroxymethyl-7,8-dihydropteridine diphosphate + AMP + proton  (cytosol)
   Genes: Bacteroides_clarus_ERR2221196.RAST.CDS.1580 or Bacteroides_clarus_ERR2221196.RAST.CDS.2494

20. Meso-diaminopimelate D-dehydrogenase (DAPMDH), EC 1.4.1.16
   meso-2,6-Diaminoheptanedioate + Water + Nicotinamide adenine dinucleotide phosphate <-> proton + L-2-Amino-6-oxopimelate + Nicotinamide adenine dinucleotide phosphate - reduced + Ammonium  (cytosol)
   Genes: Bacteroides_clarus_ERR2221196.RAST.CDS.1285

21. 5-Formethyltetrahydrofolate Cyclo-Ligase (FTHFCL), EC 6.3.3.2
   5-formyltetrahydrofolate(2-) + ATP -> ADP + 5,10-Methenyltetrahydrofolate + hydrogenphosphate  (cytosol)
   Genes: Bacteroides_clarus_ERR2221196.RAST.CDS.2909

22. methylenetetrahydrofolate reductase NADPH2 (METFR), EC 1.5.1.20
   5-Methyltetrahydrofolate + Nicotinamide adenine dinucleotide phosphate <-> 2 proton + 5,10-Methylenetetrahydrofolate + Nicotinamide adenine dinucleotide phosphate - reduced  (cytosol)
   Genes: Bacteroides_clarus_ERR2221196.RAST.CDS.370

23. GTP 7, 8-8, 9-Dihydrolase (r0120), EC 3.5.4.16
   GTP + Water -> Formamidopyrimidine nucleoside triphosphate  (cytosol)
   Genes: Bacteroides_clarus_ERR2221196.RAST.CDS.3025

24. Formamidopyrimidine Nucleoside Triphosphate 7, 8-8, 9-Dihydrolase (r0775), EC 3.5.4.16
   Formamidopyrimidine nucleoside triphosphate + Water -> 2,5-Diaminopyrimidine nucleoside triphosphate + Formate + proton  (cytosol)
   Genes: Bacteroides_clarus_ERR2221196.RAST.CDS.3025

25. GTP 7, 8-8, 9-Dihydrolase (r0777), EC 3.5.4.16
   2,5-Diaminopyrimidine nucleoside triphosphate -> 2,5-Diamino-6-(5-triphosphoryl-3,4-trihydroxy-2-oxopentyl)- amino-4-oxopyrimidine  (cytosol)
   Genes: Bacteroides_clarus_ERR2221196.RAST.CDS.3025

26. 2-Amino-4-Hydroxy-6- (Erythro-1, 2, 3-Trihydroxypropyl) Dihydropteridine Triphosphate 7, 8-8, 9-Dihydrolase (r0708), EC 3.5.4.16
   7,8-dihydroneopterin 3-triphosphate(4-) + Water -> 2,5-Diamino-6-(5-triphosphoryl-3,4-trihydroxy-2-oxopentyl)- amino-4-oxopyrimidine  (cytosol)
   Genes: Bacteroides_clarus_ERR2221196.RAST.CDS.3025 or Bacteroides_clarus_ERR2221196.RAST.CDS.1475

Genes: Bacteroides_clarus_ERR2221196.RAST.CDS.3368, Bacteroides_clarus_ERR2221196.RAST.CDS.1058, Bacteroides_clarus_ERR2221196.RAST.CDS.3367, Bacteroides_clarus_ERR2221196.RAST.CDS.2805, Bacteroides_clarus_ERR2221196.RAST.CDS.1865, Bacteroides_clarus_ERR2221196.RAST.CDS.1285, Bacteroides_clarus_ERR2221196.RAST.CDS.1246, Bacteroides_clarus_ERR2221196.RAST.CDS.957, Bacteroides_clarus_ERR2221196.RAST.CDS.849, Bacteroides_clarus_ERR2221196.RAST.CDS.3233, Bacteroides_clarus_ERR2221196.RAST.CDS.1875, Bacteroides_clarus_ERR2221196.RAST.CDS.1580, Bacteroides_clarus_ERR2221196.RAST.CDS.2494, Bacteroides_clarus_ERR2221196.RAST.CDS.1614, Bacteroides_clarus_ERR2221196.RAST.CDS.2209, Bacteroides_clarus_ERR2221196.RAST.CDS.2909, Bacteroides_clarus_ERR2221196.RAST.CDS.805, Bacteroides_clarus_ERR2221196.RAST.CDS.1615, Bacteroides_clarus_ERR2221196.RAST.CDS.2211, Bacteroides_clarus_ERR2221196.RAST.CDS.370, Bacteroides_clarus_ERR2221196.RAST.CDS.762, Bacteroides_clarus_ERR2221196.RAST.CDS.649, Bacteroides_clarus_ERR2221196.RAST.CDS.3025, Bacteroides_clarus_ERR2221196.RAST.CDS.1475